Organism: Malus domestica
Source: MapMan bin assignment (PLAZA 5.0)

Genes assigned to this bin (6):
MD02G1270900, MD01G1117300, MD07G1184700, MD16G1179800, MD13G1178300, MD13G1178600

MapMan bin: RNA processing > messenger ribonucleoparticle (mRNP) export > TREX-2 mRNP trafficking complex > scaffold component GANP/SAC3
Identifier: 16.10.2.1
Parent bin: RNA processing > messenger ribonucleoparticle (mRNP) export > TREX-2 mRNP trafficking complex
